L-glutamate biosynthesis via GLT pathway in Clonorchis sinensis

Class: Amino-acid biosynthesis. Proteins placed by automatic annotation (unreviewed entries).

Sub-pathway: L-glutamate from 2-oxoglutarate and L-glutamine (NAD(+) route)
Step 1 of 1: glutamate synthase (NADH) (EC 1.4.1.14). Genes: CLF_104755 (G7YC94), CSKR_113222 (A0A419PXC1)
  2 L-glutamate + NAD(+) = L-glutamine + 2-oxoglutarate + NADH + H(+) [RHEA:13753]
